16bestgem Scytosiphon promiscuus MALE: L-leucine biosynthesis
Organism: Scytosiphon promiscuus
3 reactions and 6 genes.

- acetyl-CoA + 3-methyl-2-oxobutanoate + H2O -> (2S)-2-isopropylmalate + CoA + H+ in the cytosol. 3-Carboxy-3-hydroxy-4-methylpentanoate 3-methyl-2-oxobutanoate-lyase, encoded by (S_promiscuus_M_contig30_9771_1) or (S_promiscuus_M_contig7_17143_1).
- L-leucine + 2-oxoglutarate <-> L-glutamate + 4-methyl-2-oxopentanoate in the cytosol. L-Leucine:2-oxoglutarate aminotransferase, encoded by (S_promiscuus_M_contig5_14440_1 and S_promiscuus_M_contig5_14449_1) or (S_promiscuus_M_contig5_14450_1) or (S_promiscuus_M_contig8_18279_1) or (S_promiscuus_M_contig5_14449_1) or (S_promiscuus_M_contig5_14440_1).
- H+ + (2S)-2-isopropyl-3-oxosuccinate -> 4-methyl-2-oxopentanoate + CO2 in the cytosol. 2-Oxo-4-methyl-3-carboxypentanoate decarboxylation, no gene assigned.

Genes: S_promiscuus_M_contig30_9771_1, S_promiscuus_M_contig7_17143_1, S_promiscuus_M_contig5_14440_1, S_promiscuus_M_contig5_14449_1, S_promiscuus_M_contig5_14450_1, S_promiscuus_M_contig8_18279_1